Organism: Pseudogemmobacter humi. Proteins placed by automatic annotation (unreviewed entries).

Sub-pathway: 2-oxobutanoate from L-threonine
Step 1 of 1: threonine ammonia-lyase (EC 4.3.1.19). Genes: ilvA (XINFAN_00674, A0A3P5WJQ4)
  L-threonine = 2-oxobutanoate + NH4(+) [RHEA:22108]

Sub-pathway: 2-oxobutanoate from pyruvate
Step 1 of 3: (R)-citramalate synthase (EC 2.3.3.21). Genes: leuA_2 (XINFAN_02738, A0A3P5XPX7)
  pyruvate + acetyl-CoA + H2O = (3R)-citramalate + CoA + H(+) [RHEA:19045]

Sub-pathway: L-isoleucine from 2-oxobutanoate
Step 1 of 4: acetolactate synthase (EC 2.2.1.6). Genes: ilvI (XINFAN_03000, A0A3P5XAG4), ilvH (XINFAN_02999, A0A3P5XAJ8)
  2 pyruvate + H(+) = (2S)-2-acetolactate + CO2 [RHEA:25249]
Step 2 of 4: ketol-acid reductoisomerase (NADP(+)) (EC 1.1.1.86); ketol-acid reductoisomerase [NAD(P)(+)] (EC 1.1.1.383). Genes: ilvC (XINFAN_03521, A0A3P5XUW5)
  (2R)-2,3-dihydroxy-3-methylbutanoate + NADP(+) = (2S)-2-acetolactate + NADPH + H(+) [RHEA:22068]
  (2R,3R)-2,3-dihydroxy-3-methylpentanoate + NADP(+) = (S)-2-ethyl-2-hydroxy-3-oxobutanoate + NADPH + H(+) [RHEA:13493]
Step 3 of 4: dihydroxy-acid dehydratase (EC 4.2.1.9). Genes: ilvD (XINFAN_01809, A0A3P5X7I7)
  (2R,3R)-2,3-dihydroxy-3-methylpentanoate = (S)-3-methyl-2-oxopentanoate + H2O [RHEA:27694]
  (2R)-2,3-dihydroxy-3-methylbutanoate = 3-methyl-2-oxobutanoate + H2O [RHEA:24809]
Step 4 of 4: branched-chain-amino-acid transaminase (EC 2.6.1.42). Genes: ilvE (XINFAN_01007, A0A3P5X7L9)
  L-leucine + 2-oxoglutarate = 4-methyl-2-oxopentanoate + L-glutamate [RHEA:18321]
  L-valine + 2-oxoglutarate = 3-methyl-2-oxobutanoate + L-glutamate [RHEA:24813]
  L-isoleucine + 2-oxoglutarate = (S)-3-methyl-2-oxopentanoate + L-glutamate [RHEA:24801]

Pathway: L-isoleucine biosynthesis (amino-acid biosynthesis) in Pseudogemmobacter humi.
